Pathway: One carbon pool by folate - Dipodomys merriami (Merriam's kangaroo rat)
KEGG pathway dmer00670
Organism: Dipodomys merriami (Merriam's kangaroo rat) (Eukaryotes > Animals > Mammals > Rodents)
Genes are placed on KEGG's reference pathway by orthology. The organism may not use every step.
Only part of this genome's gene assignments is listed here.
Class: Metabolism > Metabolism of cofactors and vitamins

Methionine degradation (module M00035, complete in this genome):
1) L-Methionine => S-Adenosyl-L-methionine. Orthophosphate + Diphosphate + S-Adenosyl-L-methionine <=> ATP + L-Methionine + H2O (R00177, EC 2.5.1.6). Catalysed by S-adenosylmethionine synthetase: Mat2a (138804694), Mat2b (138808011), 138825209, Mat1a (138825941).
2) S-Adenosyl-L-methionine => S-Adenosyl-L-homocysteine. S-Adenosyl-L-methionine + DNA cytosine <=> S-Adenosyl-L-homocysteine + 5-Methylcytosine in DNA (R04858, EC 2.1.1.37). Catalysed by DNA (cytosine-5)-methyltransferase 1: Dnmt1 (138813827); DNA (cytosine-5)-methyltransferase 3: Dnmt3a (138829098).
3) S-Adenosyl-L-homocysteine => L-Homocysteine. S-Adenosyl-L-homocysteine + H2O <=> Adenosine + L-Homocysteine (R00192, EC 3.13.2.1). Catalysed by adenosylhomocysteinase: Ahcyl2 (138809783), Ahcyl1 (138816479), Ahcy (138816901).
4) L-Serine + L-Homocysteine => L-Cystathionine. L-Serine + L-Homocysteine <=> L-Cystathionine + H2O (R01290, EC 4.2.1.22). Catalysed by cystathionine beta-synthase: Cbs (138832591).

Betaine metabolism, animals, betaine => glycine (module M00974, complete in this genome):
1) Betaine => N,N-Dimethylglycine. Betaine + L-Homocysteine <=> N,N-Dimethylglycine + L-Methionine (R02821, EC 2.1.1.5). Catalysed by betaine-homocysteine S-methyltransferase: 138832935.
2) N,N-Dimethylglycine => Sarcosine. N,N-Dimethylglycine + Tetrahydrofolate + Electron-transferring flavoprotein <=> Sarcosine + 5,10-Methylenetetrahydrofolate + Reduced electron-transferring flavoprotein (R01565, EC 1.5.8.4). Catalysed by dimethylglycine dehydrogenase: Dmgdh (138832936), 138837134.
3) Sarcosine => Glycine. Sarcosine + Tetrahydrofolate + Electron-transferring flavoprotein <=> Glycine + 5,10-Methylenetetrahydrofolate + Reduced electron-transferring flavoprotein (R00611, EC 1.5.8.3). Catalysed by sarcosine dehydrogenase: Sardh (138822277).

C1-unit interconversion, eukaryotes (module M00141, partly present):
1) Tetrahydrofolate <=> 5,10-Methylenetetrahydrofolate. 5,10-Methylenetetrahydrofolate + Glycine + H2O <=> Tetrahydrofolate + L-Serine (R00945, EC 2.1.2.1). Catalysed by glycine hydroxymethyltransferase: Shmt2 (138803250), Shmt1 (138830810).
2) 5,10-Methylenetetrahydrofolate <=> 5,10-Methenyltetrahydrofolate. Reaction R01220 or R01218.
3) 5,10-Methenyltetrahydrofolate <=> 10-Formyltetrahydrofolate. Reaction R01655.
4) 10-Formyltetrahydrofolate <=> Tetrahydrofolate. Tetrahydrofolate + Formate + ATP <=> ADP + Orthophosphate + 10-Formyltetrahydrofolate (R00943, EC 6.3.4.3). Catalysed by monofunctional C1-tetrahydrofolate synthase, mitochondrial: Mthfd1l (138819422).

Further reactions:
- L-Cystathionine => L-Cysteine. L-Cystathionine + H2O <=> L-Cysteine + Ammonia + 2-Oxobutanoate (R01001, EC 4.4.1.1). Catalysed by cystathionine gamma-lyase: Cth (138816847).
- Choline => Betaine aldehyde. Choline + Acceptor <=> Betaine aldehyde + Reduced acceptor (R01025, EC 1.1.99.1). Catalysed by choline dehydrogenase: Chdh (138824615).
- 5-Methyltetrahydrofolate <=> Tetrahydrofolate. 5-Methyltetrahydrofolate + L-Homocysteine <=> Tetrahydrofolate + L-Methionine (R00946, EC 2.1.1.13). Catalysed by 5-methyltetrahydrofolate--homocysteine methyltransferase: Mtr (138805683).
- 5,10-Methylenetetrahydrofolate => 5-Methyltetrahydrofolate. 5-Methyltetrahydrofolate + NADP+ <=> 5,10-Methylenetetrahydrofolate + NADPH + H+ (R01224, EC 1.5.1.53). Catalysed by methylenetetrahydrofolate reductase (NADPH): Mthfr (138838182).
- 5,10-Methylenetetrahydrofolate <=> Dihydrofolate. dUMP + 5,10-Methylenetetrahydrofolate <=> Dihydrofolate + dTMP (R02101, EC 2.1.1.45). Catalysed by thymidylate synthase: Tyms (138832100).
- Folinic acid => 5,10-Methenyltetrahydrofolate. ATP + Folinic acid + H+ <=> ADP + Orthophosphate + 5,10-Methenyltetrahydrofolate (R02301, EC 6.3.3.2). Catalysed by 5-formyltetrahydrofolate cyclo-ligase: Mthfs (138841856).
- 5,10-Methenyltetrahydrofolate => Tetrahydrofolate. 5'-Phosphoribosylglycinamide + 5,10-Methenyltetrahydrofolate + H2O <=> 5'-Phosphoribosyl-N-formylglycinamide + Tetrahydrofolate (R04326, EC 2.1.2.2). Catalysed by phosphoribosylamine--glycine ligase / phosphoribosylglycinamide formyltransferase / phosphoribosylformylglycinamidine cyclo-ligase: Gart (138832496).
- 10-Formyltetrahydrofolate <=> Tetrahydrofolate. 10-Formyltetrahydrofolate + 5'-Phosphoribosylglycinamide <=> Tetrahydrofolate + 5'-Phosphoribosyl-N-formylglycinamide (R04325, EC 2.1.2.2). Catalysed by phosphoribosylamine--glycine ligase / phosphoribosylglycinamide formyltransferase / phosphoribosylformylglycinamidine cyclo-ligase: Gart.
- 10-Formyltetrahydrofolate <=> Tetrahydrofolate. 10-Formyltetrahydrofolate + 1-(5'-Phosphoribosyl)-5-amino-4-imidazolecarboxamide <=> Tetrahydrofolate + 1-(5'-Phosphoribosyl)-5-formamido-4-imidazolecarboxamide (R04560, EC 2.1.2.3). Catalysed by phosphoribosylaminoimidazolecarboxamide formyltransferase / IMP cyclohydrolase: Atic (138824067).
- Glycine + S-Adenosyl-L-methionine => Sarcosine + S-Adenosyl-L-homocysteine. S-Adenosyl-L-methionine + Glycine <=> S-Adenosyl-L-homocysteine + Sarcosine (R00367, EC 2.1.1.20). Catalysed by glycine N-methyltransferase: Gnmt (138828061).

Other genes on the map:
- Gldc (138834656): glycine cleavage system P protein (glycine dehydrogenase) [K00281; EC 1.4.4.2]
- Dld (138809563): dihydrolipoyl dehydrogenase [K00382; EC 1.8.1.4]

Modules complete in this genome:
- Methionine degradation (M00035)
- Cysteine biosynthesis, homocysteine + serine => cysteine (M00338)
- Betaine metabolism, animals, betaine => glycine (M00974)
